# Cationic antimicrobial peptide (CAMP) resistance - Phormidium yuhuli
KEGG pathway pyh01503
Organism: Phormidium yuhuli (Prokaryotes > Bacteria > Cyanobacteriota > Phormidium)
Genes are placed on KEGG's reference pathway by orthology. The organism may not use every step.
Only part of this genome's gene assignments is listed here.
Class: Human Diseases > Drug resistance: antimicrobial

Cationic antimicrobial peptides (CAMPs) play an important role in host defense against microbial infection and are key components of the innate immune response. These are found among all classes of life ranging from prokaryotes to humans. In addition to the natural peptides, thousands of synthetic variants have been produced. CAMPs weaken the integrity of the bacterial inner and outer membranes and subsequently kill bacterial cells. On the other hand, bacteria have developed a number of mechanisms against CAMPs. These resistance mechanisms include decreased affinity to CAMPs by substitution of anionic cell surface constituents with cationic molecules; biosynthesis and crosslinking of cell envelope components; external trapping mechanisms that bind or neutralize the CAMPs by direct secretion of proteins, or the release of CAMPs binding molecules from the host cell surface; membrane efflux pumps; and production of peptidases.

Interactions and regulation (reference wiring, genes placed by orthology)
* Key: -> activation, -| inhibition, => induced expression, =| repressed expression, --- binding, -+- dissociation, ..> indirect effect, -/- lost interaction, ... state change.
* lpxA -> KDO2-lipid A

Genes
* lpxA (NEA10_14360): acyl-ACP--UDP-N-acetylglucosamine O-acyltransferase [K00677; EC 2.3.1.129]
* NEA10_10495: N-acetylmuramoyl-L-alanine amidase [K01448; EC 3.5.1.28]
* NEA10_19835: efflux RND transporter permease subunit [K18138]
